Coenzyme A biosynthesis in Onishia taeanensis

Class: Cofactor biosynthesis. Proteins placed by automatic annotation (unreviewed entries).

Sub-pathway: CoA from (R)-pantothenate
Step 1 of 5: pantothenate kinase (EC 2.7.1.33). Genes: coaX (SAMN05216571_111117, A0A1G7TT48)
  (R)-pantothenate + ATP = (R)-4'-phosphopantothenate + ADP + H(+) [RHEA:16373]
Step 3 of 5: phosphopantothenoylcysteine decarboxylase (EC 4.1.1.36); phosphopantothenate--cysteine ligase (CTP) (EC 6.3.2.5). Genes: coaBC (SAMN05216571_10221, A0A1G7P186)
  N-[(R)-4-phosphopantothenoyl]-L-cysteine + H(+) = (R)-4'-phosphopantetheine + CO2 [RHEA:16793]
  (R)-4'-phosphopantothenate + L-cysteine + CTP = N-[(R)-4-phosphopantothenoyl]-L-cysteine + CMP + diphosphate + H(+) [RHEA:19397]
Step 4 of 5: pantetheine-phosphate adenylyltransferase (EC 2.7.7.3). Genes: coaD (SAMN05216571_107123, A0A1G7SSC0)
  (R)-4'-phosphopantetheine + ATP + H(+) = 3'-dephospho-CoA + diphosphate [RHEA:19801]
Step 5 of 5: dephospho-CoA kinase (EC 2.7.1.24). Genes: coaE (SAMN05216571_12412, A0A1G7VKK6)
  3'-dephospho-CoA + ATP = ADP + CoA + H(+) [RHEA:18245]
